Cell Envelope Biosynthesis in Sphingopyxis flava R11H
Subsystem of EMBL GEMs Sphingopyxis flava R11H, a genome-scale metabolic model of Sphingopyxis flava R11H. It holds 110 reactions and 43 genes.
The model file names no subsystems; reactions are grouped by the subsystem or pathway that their identifiers have in BiGG, VMH, KEGG or MetaCyc, so a group may be only a fragment of its pathway.

1. 3-oxoacyl-[acyl-carrier-protein] reductase (n-C4:0), EC 1.1.1.100
   Acetoacetyl-ACP + H+ + NADPH <-> (3R)-3-Hydroxyacyl-[acyl-carrier protein] + NADP+  (cytosol)
   Genes: WP_079637080.1 or WP_079637664.1 or WP_079638122.1 or WP_079639811.1

2. 3-hydroxyacyl-[acyl-carrier-protein] dehydratase (n-C4:0), EC 4.2.1.58
   (3R)-3-Hydroxyacyl-[acyl-carrier protein] -> But-2-enoyl-[acyl-carrier protein] + H2O  (cytosol)
   Genes: WP_079639543.1

3. Enoyl-[acyl-carrier-protein] reductase (NADH) (n-C4:0), EC 2.3.1.-
   But-2-enoyl-[acyl-carrier protein] + H+ + NADH -> Butyryl-ACP (n-C4:0ACP) + NAD+  (cytosol)
   Genes: WP_079637038.1 or WP_079637244.1

4. 3-oxoacyl-[acyl-carrier-protein] synthase (n-C6:0), EC 2.3.1.86
   Butyryl-ACP (n-C4:0ACP) + H+ + Malonyl-[acyl-carrier protein] -> 3-Oxohexanoyl-[acyl-carrier protein] + Acyl carrier protein + CO2  (cytosol)
   Genes: WP_079637499.1 or WP_079639585.1

5. 3-oxoacyl-[acyl-carrier-protein] reductase (n-C6:0), EC 2.3.1.86
   3-Oxohexanoyl-[acyl-carrier protein] + H+ + NADPH <-> (R)-3-Hydroxyhexanoyl-[acyl-carrier protein] + NADP+  (cytosol)
   Genes: WP_079637080.1 or WP_079637664.1 or WP_079638122.1 or WP_079639811.1

6. 3-hydroxyacyl-[acyl-carrier-protein] dehydratase (n-C6:0), EC 4.2.1.59
   (R)-3-Hydroxyhexanoyl-[acyl-carrier protein] -> H2O + Trans-Hex-2-enoyl-[acyl-carrier protein]  (cytosol)
   Genes: WP_079639543.1

7. Enoyl-[acyl-carrier-protein] reductase (NADH) (n-C6:0), EC 2.3.1.-
   H+ + NADH + Trans-Hex-2-enoyl-[acyl-carrier protein] -> Hexanoyl-ACP (n-C6:0ACP) + NAD+  (cytosol)
   Genes: WP_079637038.1 or WP_079637244.1

8. 3-oxoacyl-[acyl-carrier-protein] synthase (n-C8:0), EC 2.3.1.86
   H+ + Hexanoyl-ACP (n-C6:0ACP) + Malonyl-[acyl-carrier protein] -> 3-Oxooctanoyl-[acyl-carrier protein] + Acyl carrier protein + CO2  (cytosol)
   Genes: WP_079637499.1 or WP_079639585.1

9. 3-oxoacyl-[acyl-carrier-protein] reductase (n-C8:0), EC 2.3.1.86
   3-Oxooctanoyl-[acyl-carrier protein] + H+ + NADPH <-> (R)-3-Hydroxyoctanoyl-[acyl-carrier protein] + NADP+  (cytosol)
   Genes: WP_079637080.1 or WP_079637664.1 or WP_079638122.1 or WP_079639811.1

10. 3-hydroxyacyl-[acyl-carrier-protein] dehydratase (n-C8:0), EC 4.2.1.59
   (R)-3-Hydroxyoctanoyl-[acyl-carrier protein] -> H2O + Trans-Oct-2-enoyl-[acyl-carrier protein]  (cytosol)
   Genes: WP_079639543.1

11. Enoyl-[acyl-carrier-protein] reductase (NADH) (n-C8:0), EC 2.3.1.-
   H+ + NADH + Trans-Oct-2-enoyl-[acyl-carrier protein] -> NAD+ + Octanoyl-ACP (n-C8:0ACP)  (cytosol)
   Genes: WP_079637038.1 or WP_079637244.1

12. 3-oxoacyl-[acyl-carrier-protein] synthase (n-C10:0), EC 2.3.1.86
   H+ + Malonyl-[acyl-carrier protein] + Octanoyl-ACP (n-C8:0ACP) -> 3-Oxodecanoyl-[acyl-carrier protein] + Acyl carrier protein + CO2  (cytosol)
   Genes: WP_079637499.1 or WP_079639585.1

13. 3-oxoacyl-[acyl-carrier-protein] reductase (n-C10:0), EC 2.3.1.86
   3-Oxodecanoyl-[acyl-carrier protein] + H+ + NADPH <-> (R)-3-Hydroxydecanoyl-[acyl-carrier protein] + NADP+  (cytosol)
   Genes: WP_079637080.1 or WP_079637664.1 or WP_079638122.1 or WP_079639811.1

14. 3-hydroxyacyl-[acyl-carrier-protein] dehydratase (n-C10:0), EC 4.2.1.59
   (R)-3-Hydroxydecanoyl-[acyl-carrier protein] -> H2O + Trans-Dec-2-enoyl-[acyl-carrier protein]  (cytosol)
   Genes: WP_079639543.1

15. Enoyl-[acyl-carrier-protein] reductase (NADH) (n-C10:0), EC 2.3.1.-
   H+ + NADH + Trans-Dec-2-enoyl-[acyl-carrier protein] -> Decanoyl-ACP (n-C10:0ACP) + NAD+  (cytosol)
   Genes: WP_079637038.1 or WP_079637244.1

16. 3-oxoacyl-[acyl-carrier-protein] synthase (n-C12:0), EC 2.3.1.86
   Decanoyl-ACP (n-C10:0ACP) + H+ + Malonyl-[acyl-carrier protein] -> 3-Oxododecanoyl-[acyl-carrier protein] + Acyl carrier protein + CO2  (cytosol)
   Genes: WP_079637499.1 or WP_079639585.1

17. 3-oxoacyl-[acyl-carrier-protein] reductase (n-C12:0), EC 2.3.1.86
   3-Oxododecanoyl-[acyl-carrier protein] + H+ + NADPH <-> (R)-3-Hydroxydodecanoyl-[acyl-carrier protein] + NADP+  (cytosol)
   Genes: WP_079637080.1 or WP_079637664.1 or WP_079638122.1 or WP_079639811.1

18. 3-hydroxyacyl-[acyl-carrier-protein] dehydratase (n-C12:0), EC 4.2.1.59
   (R)-3-Hydroxydodecanoyl-[acyl-carrier protein] -> H2O + Trans-Dodec-2-enoyl-[acyl-carrier protein]  (cytosol)
   Genes: WP_079639543.1

19. Enoyl-[acyl-carrier-protein] reductase (NADH) (n-C12:0), EC 2.3.1.-
   H+ + NADH + Trans-Dodec-2-enoyl-[acyl-carrier protein] -> Dodecanoyl-ACP (n-C12:0ACP) + NAD+  (cytosol)
   Genes: WP_079637038.1 or WP_079637244.1

20. 3-oxoacyl-[acyl-carrier-protein] synthase (n-C14:0), EC 2.3.1.86
   Dodecanoyl-ACP (n-C12:0ACP) + H+ + Malonyl-[acyl-carrier protein] -> 3-Oxotetradecanoyl-[acyl-carrier protein] + Acyl carrier protein + CO2  (cytosol)
   Genes: WP_079637499.1 or WP_079639585.1

21. 3-oxoacyl-[acyl-carrier-protein] reductase (n-C14:0), EC 2.3.1.86
   3-Oxotetradecanoyl-[acyl-carrier protein] + H+ + NADPH <-> (R)-3-Hydroxytetradecanoyl-[acyl-carrier protein] + NADP+  (cytosol)
   Genes: WP_079637080.1 or WP_079637664.1 or WP_079638122.1 or WP_079639811.1

22. 3-hydroxyacyl-[acyl-carrier-protein] dehydratase (n-C14:0), EC 4.2.1.59
   (R)-3-Hydroxytetradecanoyl-[acyl-carrier protein] -> H2O + Trans-Tetradec-2-enoyl-[acyl-carrier protein]  (cytosol)
   Genes: WP_079639543.1

23. Enoyl-[acyl-carrier-protein] reductase (NADH) (n-C14:0), EC 2.3.1.-
   H+ + NADH + Trans-Tetradec-2-enoyl-[acyl-carrier protein] -> Myristoyl-ACP (n-C14:0ACP) + NAD+  (cytosol)
   Genes: WP_079637038.1 or WP_079637244.1

24. 3-oxoacyl-[acyl-carrier-protein] synthase (n-C16:0), EC 2.3.1.86
   H+ + Malonyl-[acyl-carrier protein] + Myristoyl-ACP (n-C14:0ACP) -> 3-Oxohexadecanoyl-[acyl-carrier protein] + Acyl carrier protein + CO2  (cytosol)
   Genes: WP_079637499.1 or WP_079639585.1

25. 3-oxoacyl-[acyl-carrier-protein] reductase (n-C16:0), EC 2.3.1.86
   3-Oxohexadecanoyl-[acyl-carrier protein] + H+ + NADPH <-> R-3-hydroxypalmitoyl-[acyl-carrier protein] + NADP+  (cytosol)
   Genes: WP_079637080.1 or WP_079637664.1 or WP_079638122.1 or WP_079639811.1

26. 3-hydroxyacyl-[acyl-carrier-protein] dehydratase (n-C16:0), EC 4.2.1.59
   R-3-hydroxypalmitoyl-[acyl-carrier protein] -> H2O + Trans-Hexadec-2-enoyl-[acyl-carrier protein]  (cytosol)
   Genes: WP_079639543.1

27. Enoyl-[acyl-carrier-protein] reductase (NADH) (n-C16:0), EC 1.3.1.9
   H+ + NADH + Trans-Hexadec-2-enoyl-[acyl-carrier protein] -> NAD+ + Palmitoyl-ACP (n-C16:0ACP)  (cytosol)
   Genes: WP_079637038.1 or WP_079637244.1

28. 3-oxoacyl-[acyl-carrier-protein] synthase (n-C18:0), EC 2.3.1.41
   H+ + Malonyl-[acyl-carrier protein] + Palmitoyl-ACP (n-C16:0ACP) -> 3-Oxooctadecanoyl-[acyl-carrier protein] + Acyl carrier protein + CO2  (cytosol)
   Genes: WP_079637499.1 or WP_079639585.1

29. 3-oxoacyl-[acyl-carrier-protein] reductase (n-C18:0), EC 1.1.1.100
   3-Oxooctadecanoyl-[acyl-carrier protein] + H+ + NADPH <-> (R)-3-Hydroxyoctadecanoyl-[acyl-carrier protein] + NADP+  (cytosol)
   Genes: WP_079637080.1 or WP_079637664.1 or WP_079638122.1 or WP_079639811.1

30. 3-hydroxyacyl-[acyl-carrier-protein] dehydratase (n-C18:0), EC 4.2.1.61
   (R)-3-Hydroxyoctadecanoyl-[acyl-carrier protein] -> H2O + Trans-octadec-2-enoyl-[acyl-carrier protein]  (cytosol)
   Genes: WP_079639543.1

31. Enoyl-[acyl-carrier-protein] reductase (NADH) (n-C18:0), EC 1.3.1.9
   H+ + NADH + Trans-octadec-2-enoyl-[acyl-carrier protein] -> NAD+ + Octadecanoyl-ACP (n-C18:0ACP)  (cytosol)
   Genes: WP_079637038.1 or WP_079637244.1

32. Enoyl-[acyl-carrier-protein] reductase (NADPH) (n-C18:0), EC 1.3.1.10
   H+ + NADPH + Trans-octadec-2-enoyl-[acyl-carrier protein] -> NADP+ + Octadecanoyl-ACP (n-C18:0ACP)  (cytosol)
   Genes: WP_079637038.1

33. Acyl-[acyl-carrier-protein] synthetase (n-C14:0), EC 6.2.1.20
   Acyl carrier protein + ATP + Tetradecanoate (n-C14:0) -> AMP + Myristoyl-ACP (n-C14:0ACP) + Diphosphate  (cytosol)
   Genes: WP_079637895.1

34. Acyl-[acyl-carrier-protein] synthetase  (n-C14:1), EC 6.2.1.20
   Acyl carrier protein + ATP + Tetradecenoate (n-C14:1) -> AMP + Diphosphate + Cis-tetradec-7-enoyl-[acyl-carrier protein] (n-C14:1)  (cytosol)
   Genes: WP_079637895.1

35. 3-oxoacyl-[acyl-carrier-protein] synthase (n-C16:1), EC 2.3.1.41
   H+ + Malonyl-[acyl-carrier protein] + Cis-tetradec-7-enoyl-[acyl-carrier protein] (n-C14:1) -> 3-oxo-cis-palm-9-eoyl-[acyl-carrier protein] + Acyl carrier protein + CO2  (cytosol)
   Genes: WP_079637499.1 or WP_079639585.1

36. 3-oxoacyl-[acyl-carrier-protein] reductase (n-C16:1), EC 1.1.1.100
   3-oxo-cis-palm-9-eoyl-[acyl-carrier protein] + H+ + NADPH -> (R)-3-hydroxy-cis-palm-9-eoyl-[acyl-carrier protein] + NADP+  (cytosol)
   Genes: WP_079637080.1 or WP_079637664.1 or WP_079638122.1 or WP_079639811.1

37. 3-hydroxyacyl-[acyl-carrier-protein] dehydratase (n-C16:1), EC 4.2.1.61
   (R)-3-hydroxy-cis-palm-9-eoyl-[acyl-carrier protein] -> H2O + Trans-3-cis-9-palmitoleoyl-[acyl-carrier protein]  (cytosol)
   Genes: WP_079639543.1

38. Enoyl-[acyl-carrier-protein] reductase (NADH) (n-C16:1), EC 1.3.1.9
   H+ + NADH + Trans-3-cis-9-palmitoleoyl-[acyl-carrier protein] -> Cis-hexadec-9-enoyl-[acyl-carrier protein] (n-C16:1) + NAD+  (cytosol)
   Genes: WP_079637038.1 or WP_079637244.1

39. 3-oxoacyl-[acyl-carrier-protein] synthase (n-C18:1), EC 2.3.1.179
   H+ + Cis-hexadec-9-enoyl-[acyl-carrier protein] (n-C16:1) + Malonyl-[acyl-carrier protein] -> 3-oxo-cis-vacc-11-enoyl-[acyl-carrier protein] + Acyl carrier protein + CO2  (cytosol)
   Genes: WP_079637499.1 or WP_079639585.1

40. 3-oxoacyl-[acyl-carrier-protein] reductase (n-C18:1), EC 1.1.1.100
   3-oxo-cis-vacc-11-enoyl-[acyl-carrier protein] + H+ + NADPH -> (R)-3-hydroxy-cis-vacc-11-enoyl-[acyl-carrier protein] + NADP+  (cytosol)
   Genes: WP_079637080.1 or WP_079637664.1 or WP_079638122.1 or WP_079639811.1

41. 3-hydroxyacyl-[acyl-carrier-protein] dehydratase (n-C18:1), EC 4.2.1.61
   (R)-3-hydroxy-cis-vacc-11-enoyl-[acyl-carrier protein] -> H2O + Trans-3-cis-11-vacceoyl-[acyl-carrier protein]  (cytosol)
   Genes: WP_079639543.1

42. Enoyl-[acyl-carrier-protein] reductase (NADH) (n-C18:1), EC 1.3.1.9
   H+ + NADH + Trans-3-cis-11-vacceoyl-[acyl-carrier protein] -> NAD+ + Cis-octadec-11-enoyl-[acyl-carrier protein] (n-C18:1)  (cytosol)
   Genes: WP_079637038.1 or WP_079637244.1

43. Enoyl-[acyl-carrier-protein] reductase (NADPH) (n-C18:1), EC 1.3.1.10
   H+ + NADPH + Trans-3-cis-11-vacceoyl-[acyl-carrier protein] -> NADP+ + Cis-octadec-11-enoyl-[acyl-carrier protein] (n-C18:1)  (cytosol)
   Genes: WP_079637038.1

44. Acyl-[acyl-carrier-protein] synthetase  (n-C16:0), EC 6.2.1.20
   Acyl carrier protein + ATP + Hexadecanoate (n-C16:0) -> AMP + Palmitoyl-ACP (n-C16:0ACP) + Diphosphate  (cytosol)
   Genes: WP_079637895.1

45. Acyl-[acyl-carrier-protein] synthetase  (n-C16:1)
   Acyl carrier protein + ATP + Hexadecenoate (n-C16:1) -> AMP + Cis-hexadec-9-enoyl-[acyl-carrier protein] (n-C16:1) + Diphosphate  (cytosol)
   Genes: WP_079637895.1

46. Acyl-[acyl-carrier-protein] synthetase  (n-C18:1)
   Acyl carrier protein + ATP + Octadecenoate (n-C18:1) -> AMP + Cis-octadec-11-enoyl-[acyl-carrier protein] (n-C18:1) + Diphosphate  (cytosol)
   Genes: WP_079637895.1

47. Acyl-[acyl-carrier-protein] synthetase  (n-C18:0), EC 6.2.1.20
   Acyl carrier protein + ATP + Octadecanoate (n-C18:0) -> AMP + Octadecanoyl-ACP (n-C18:0ACP) + Diphosphate  (cytosol)
   Genes: WP_079637895.1

48. Acyl-[acyl-carrier-protein] synthetase  (n-C12:0), EC 6.2.1.
   Acyl carrier protein + ATP + Dodecanoate (n-C12:0) -> AMP + Dodecanoyl-ACP (n-C12:0ACP) + Diphosphate  (cytosol)
   Genes: WP_079637895.1

49. Acyl-[acyl-carrier-protein] synthetase  (n-C10:0), EC 6.2.1.20
   Acyl carrier protein + ATP + Decanoate (n-C10:0) -> AMP + Decanoyl-ACP (n-C10:0ACP) + Diphosphate  (cytosol)
   Genes: WP_079637895.1

50. Acyl-[acyl-carrier-protein] synthetase  (n-C8:0), EC 6.2.1.
   Acyl carrier protein + ATP + Octanoate (n-C8:0) -> AMP + Octanoyl-ACP (n-C8:0ACP) + Diphosphate  (cytosol)
   Genes: WP_079637895.1

51. Enoyl-[acyl-carrier-protein] reductase (NADPH) (n-C16:1), EC 1.3.1.10
   H+ + NADPH + Trans-3-cis-9-palmitoleoyl-[acyl-carrier protein] -> Cis-hexadec-9-enoyl-[acyl-carrier protein] (n-C16:1) + NADP+  (cytosol)
   Genes: WP_079637038.1

52. Enoyl-[acyl-carrier-protein] reductase (NADPH) (n-C16:0), EC 1.3.1.10
   H+ + NADPH + Trans-Hexadec-2-enoyl-[acyl-carrier protein] -> NADP+ + Palmitoyl-ACP (n-C16:0ACP)  (cytosol)
   Genes: WP_079637038.1

53. Enoyl-[acyl-carrier-protein] reductase (NADPH) (n-C14:0), EC 2.3.1.86
   H+ + NADPH + Trans-Tetradec-2-enoyl-[acyl-carrier protein] -> Myristoyl-ACP (n-C14:0ACP) + NADP+  (cytosol)
   Genes: WP_079637038.1

54. Enoyl-[acyl-carrier-protein] reductase (NADPH) (n-C12:0), EC 2.3.1.86
   H+ + NADPH + Trans-Dodec-2-enoyl-[acyl-carrier protein] -> Dodecanoyl-ACP (n-C12:0ACP) + NADP+  (cytosol)
   Genes: WP_079637038.1

55. Enoyl-[acyl-carrier-protein] reductase (NADPH) (n-C10:0), EC 2.3.1.86
   H+ + NADPH + Trans-Dec-2-enoyl-[acyl-carrier protein] -> Decanoyl-ACP (n-C10:0ACP) + NADP+  (cytosol)
   Genes: WP_079637038.1

56. Trans-2-decenoyl-ACP isomerase
   Trans-Dec-2-enoyl-[acyl-carrier protein] <-> Cis-dec-3-enoyl-[acyl-carrier protein] (n-C10:1)  (cytosol)
   Genes: WP_079639543.1

57. 3-oxoacyl-[acyl-carrier-protein] synthase (n-C12:1), EC 2.3.1.41
   Cis-dec-3-enoyl-[acyl-carrier protein] (n-C10:1) + H+ + Malonyl-[acyl-carrier protein] -> 3-oxo-cis-dodec-5-enoyl-[acyl-carrier protein] + Acyl carrier protein + CO2  (cytosol)
   Genes: WP_079637499.1 or WP_079639585.1

58. 3-oxoacyl-[acyl-carrier-protein] reductase (n-C12:1), EC 1.1.1.100
   3-oxo-cis-dodec-5-enoyl-[acyl-carrier protein] + H+ + NADPH -> (R)-3-hydroxy-cis-dodec-5-enoyl-[acyl-carrier protein] + NADP+  (cytosol)
   Genes: WP_079637080.1 or WP_079637664.1 or WP_079638122.1 or WP_079639811.1

59. 3-hydroxyacyl-[acyl-carrier-protein] dehydratase (n-C12:1), EC 4.2.1.61
   (R)-3-hydroxy-cis-dodec-5-enoyl-[acyl-carrier protein] -> H2O + Trans-3-cis-5-dodecenoyl-[acyl-carrier protein]  (cytosol)
   Genes: WP_079639543.1

60. Enoyl-[acyl-carrier-protein] reductase (NADH) (n-C12:1), EC 1.3.1.9
   H+ + NADH + Trans-3-cis-5-dodecenoyl-[acyl-carrier protein] -> Cis-dodec-5-enoyl-[acyl-carrier protein] (n-C12:1) + NAD+  (cytosol)
   Genes: WP_079637038.1 or WP_079637244.1

61. 3-oxoacyl-[acyl-carrier-protein] synthase (n-C14:1), EC 2.3.1.41
   Cis-dodec-5-enoyl-[acyl-carrier protein] (n-C12:1) + H+ + Malonyl-[acyl-carrier protein] -> 3-oxo-cis-myristol-7-eoyl-[acyl-carrier protein] + Acyl carrier protein + CO2  (cytosol)
   Genes: WP_079637499.1 or WP_079639585.1

62. 3-oxoacyl-[acyl-carrier-protein] reductase (n-C14:1), EC 1.1.1.100
   3-oxo-cis-myristol-7-eoyl-[acyl-carrier protein] + H+ + NADPH -> (R)-3-hydroxy-cis-myristol-7-eoyl-[acyl-carrier protein] + NADP+  (cytosol)
   Genes: WP_079637080.1 or WP_079637664.1 or WP_079638122.1 or WP_079639811.1

63. 3-hydroxyacyl-[acyl-carrier-protein] dehydratase (n-C14:1), EC 4.2.1.61
   (R)-3-hydroxy-cis-myristol-7-eoyl-[acyl-carrier protein] -> H2O + Trans-3-cis-7-myristoleoyl-[acyl-carrier protein]  (cytosol)
   Genes: WP_079639543.1

64. Enoyl-[acyl-carrier-protein] reductase (NADH) (n-C14:1), EC 1.3.1.9
   H+ + NADH + Trans-3-cis-7-myristoleoyl-[acyl-carrier protein] -> NAD+ + Cis-tetradec-7-enoyl-[acyl-carrier protein] (n-C14:1)  (cytosol)
   Genes: WP_079637038.1 or WP_079637244.1

65. Enoyl-[acyl-carrier-protein] reductase (NADPH) (n-C14:1), EC 1.3.1.10
   H+ + NADPH + Trans-3-cis-7-myristoleoyl-[acyl-carrier protein] -> NADP+ + Cis-tetradec-7-enoyl-[acyl-carrier protein] (n-C14:1)  (cytosol)
   Genes: WP_079637038.1

66. Enoyl-[acyl-carrier-protein] reductase (NADPH) (n-C12:1), EC 1.3.1.10
   H+ + NADPH + Trans-3-cis-5-dodecenoyl-[acyl-carrier protein] -> Cis-dodec-5-enoyl-[acyl-carrier protein] (n-C12:1) + NADP+  (cytosol)
   Genes: WP_079637038.1

67. Enoyl-[acyl-carrier-protein] reductase (NADPH) (n-C8:0), EC 2.3.1.86
   H+ + NADPH + Trans-Oct-2-enoyl-[acyl-carrier protein] -> NADP+ + Octanoyl-ACP (n-C8:0ACP)  (cytosol)
   Genes: WP_079637038.1

68. Enoyl-[acyl-carrier-protein] reductase (NADPH) (n-C6:0), EC 2.3.1.86
   H+ + NADPH + Trans-Hex-2-enoyl-[acyl-carrier protein] -> Hexanoyl-ACP (n-C6:0ACP) + NADP+  (cytosol)
   Genes: WP_079637038.1

69. Enoyl-[acyl-carrier-protein] reductase (NADPH) (n-C4:0), EC 2.3.1.86
   But-2-enoyl-[acyl-carrier protein] + H+ + NADPH -> Butyryl-ACP (n-C4:0ACP) + NADP+  (cytosol)
   Genes: WP_079637038.1

70. D-alanine-D-alanine ligase (reversible), EC 6.3.2.4
   2 D-Alanine + ATP <-> ADP + D-Alanyl-D-alanine + H+ + Phosphate  (cytosol)
   Genes: WP_079638137.1

71. UDP-N-acetylmuramoyl-L-alanyl-D-glutamyl-meso-2,6-diaminopimeloyl-D-alanyl-D-alanine synthetase, EC 6.3.2.10
   D-Alanyl-D-alanine + ATP + UDP-N-acetylmuramoyl-L-alanyl-D-gamma-glutamyl-meso-2,6-diaminopimelate -> ADP + H+ + Phosphate + UDP-N-acetylmuramoyl-L-alanyl-D-glutamyl-meso-2,6-diaminopimeloyl-D-alanyl-D-alanine  (cytosol)
   Genes: WP_079638131.1

72. Phospho-N-acetylmuramoyl-pentapeptide-transferase (meso-2,6-diaminopimelate), EC 2.7.8.13
   Undecaprenyl phosphate + UDP-N-acetylmuramoyl-L-alanyl-D-glutamyl-meso-2,6-diaminopimeloyl-D-alanyl-D-alanine -> Undecaprenyl-diphospho-N-acetylmuramoyl-L-alanyl-D-glutamyl-meso-2,6-diaminopimeloyl-D-alanyl-D-alanine + UMP  (cytosol)
   Genes: WP_079638132.1

73. UDP-N-acetylglucosamine-N-acetylmuramyl-(pentapeptide)pyrophosphoryl-undecaprenol N-acetylglucosamine transferase, EC 2.4.1.227
   UDP-N-acetyl-D-glucosamine + Undecaprenyl-diphospho-N-acetylmuramoyl-L-alanyl-D-glutamyl-meso-2,6-diaminopimeloyl-D-alanyl-D-alanine -> H+ + Undecaprenyl-diphospho-N-acetylmuramoyl-(N-acetylglucosamine)-L-ala-D-glu-meso-2,6-diaminopimeloyl-D-ala-D-ala + UDP  (cytosol)
   Genes: WP_079638134.1

74. Ethanolamine ammonia-lyase, EC 4.3.1.7
   Ethanolamine -> Acetaldehyde + Ammonium  (cytosol)

75. Fatty-acid-CoA ligase (decanoate transport via vectoral Co-A coupling)
   ATP [cytosol] + CoA [cytosol] + Decanoate (n-C10:0) [periplasm] + H+ [periplasm] -> AMP [cytosol] + Decanoyl-CoA (n-C10:0CoA) [cytosol] + H+ [cytosol] + Diphosphate [cytosol]
   Genes: WP_079637476.1 or WP_079638050.1 or WP_079638176.1 or WP_079638181.1 or WP_079638405.1 or WP_079639440.1 or WP_079639521.1 or WP_079640063.1 or WP_079640070.1

76. Fatty-acid-CoA thioesterase (decanoate), EC 3.1.2.2
   Decanoyl-CoA (n-C10:0CoA) + H2O -> CoA + Decanoate (n-C10:0) + H+  (cytosol)
   Genes: WP_079638499.1 or WP_079639441.1

77. Fatty-acid-CoA ligase (dodecanoate transport via vectoral Co-A coupling)
   ATP [cytosol] + CoA [cytosol] + Dodecanoate (n-C12:0) [periplasm] + H+ [periplasm] -> AMP [cytosol] + Dodecanoyl-CoA (n-C12:0CoA) [cytosol] + H+ [cytosol] + Diphosphate [cytosol]
   Genes: WP_079637476.1 or WP_079638050.1 or WP_079638176.1 or WP_079638181.1 or WP_079638405.1 or WP_079639440.1 or WP_079639521.1 or WP_079640063.1 or WP_079640070.1

78. Fatty-acid-CoA thioesterase (dodecanoate), EC 3.1.2.2
   Dodecanoyl-CoA (n-C12:0CoA) + H2O -> CoA + Dodecanoate (n-C12:0) + H+  (cytosol)
   Genes: WP_079638499.1 or WP_079639441.1

79. Fatty-acid-CoA ligase (tetradecanoate transport via vectoral Co-A coupling)
   ATP [cytosol] + CoA [cytosol] + H+ [periplasm] + Tetradecanoate (n-C14:0) [periplasm] -> AMP [cytosol] + H+ [cytosol] + Diphosphate [cytosol] + Tetradecanoyl-CoA (n-C14:0CoA) [cytosol]
   Genes: WP_079637476.1 or WP_079638050.1 or WP_079638176.1 or WP_079638181.1 or WP_079638405.1 or WP_079639440.1 or WP_079639521.1 or WP_079640063.1 or WP_079640070.1

80. Fatty-acid-CoA thioesterase (tetradecanoate), EC 3.1.2.2
   H2O + Tetradecanoyl-CoA (n-C14:0CoA) -> CoA + H+ + Tetradecanoate (n-C14:0)  (cytosol)
   Genes: WP_079637545.1 or WP_079638499.1 or WP_079639441.1

81. Fatty-acid-CoA ligase (tetradecenoate transport via vectoral Co-A coupling)
   ATP [cytosol] + CoA [cytosol] + H+ [periplasm] + Tetradecenoate (n-C14:1) [periplasm] -> AMP [cytosol] + H+ [cytosol] + Diphosphate [cytosol] + Tetradecenoyl-CoA (n-C14:1CoA) [cytosol]
   Genes: WP_079637476.1 or WP_079638050.1 or WP_079638181.1 or WP_079638405.1 or WP_079639440.1 or WP_079639521.1 or WP_079640063.1 or WP_079640070.1

82. Fatty-acid-CoA thioesterase (tetradecenoate)
   H2O + Tetradecenoyl-CoA (n-C14:1CoA) -> CoA + H+ + Tetradecenoate (n-C14:1)  (cytosol)
   Genes: WP_079638499.1 or WP_079639441.1

83. Fatty-acid-CoA ligase (hexadecanoate transport via vectoral Co-A coupling)
   ATP [cytosol] + CoA [cytosol] + H+ [periplasm] + Hexadecanoate (n-C16:0) [periplasm] -> AMP [cytosol] + H+ [cytosol] + Palmitoyl-CoA (n-C16:0CoA) [cytosol] + Diphosphate [cytosol]
   Genes: WP_079637476.1 or WP_079638050.1 or WP_079638176.1 or WP_079638181.1 or WP_079638405.1 or WP_079639440.1 or WP_079639521.1 or WP_079640063.1 or WP_079640070.1

84. Fatty-acid-CoA thioesterase (hexadecanoate), EC 3.1.2.22
   H2O + Palmitoyl-CoA (n-C16:0CoA) -> CoA + H+ + Hexadecanoate (n-C16:0)  (cytosol)
   Genes: WP_079637545.1 or WP_079638499.1 or WP_079639441.1

85. Fatty-acid-CoA ligase (hexadecenoate transport via vectoral Co-A coupling)
   ATP [cytosol] + CoA [cytosol] + H+ [periplasm] + Hexadecenoate (n-C16:1) [periplasm] -> AMP [cytosol] + H+ [cytosol] + Hexadecenoyl-CoA (n-C16:1CoA) [cytosol] + Diphosphate [cytosol]
   Genes: WP_079637476.1 or WP_079638050.1 or WP_079638181.1 or WP_079638405.1 or WP_079639440.1 or WP_079639521.1 or WP_079640063.1 or WP_079640070.1

86. Fatty-acid-CoA thioesterase (hexadecenoate)
   H2O + Hexadecenoyl-CoA (n-C16:1CoA) -> CoA + H+ + Hexadecenoate (n-C16:1)  (cytosol)
   Genes: WP_079637545.1 or WP_079638499.1 or WP_079639441.1

87. Fatty-acid-CoA ligase (octadecanoate transport via vectoral Co-A coupling)
   ATP [cytosol] + CoA [cytosol] + H+ [periplasm] + Octadecanoate (n-C18:0) [periplasm] -> AMP [cytosol] + H+ [cytosol] + Diphosphate [cytosol] + Stearoyl-CoA (n-C18:0CoA) [cytosol]
   Genes: WP_079637476.1 or WP_079638050.1 or WP_079638181.1 or WP_079638405.1 or WP_079639440.1 or WP_079639521.1 or WP_079640063.1 or WP_079640070.1

88. Fatty-acid-CoA thioesterase (octadecanoate), EC 3.1.2.2
   H2O + Stearoyl-CoA (n-C18:0CoA) -> CoA + H+ + Octadecanoate (n-C18:0)  (cytosol)
   Genes: WP_079638499.1 or WP_079639441.1

89. Fatty-acid-CoA ligase (octadecenoate transport via vectoral Co-A coupling)
   ATP [cytosol] + CoA [cytosol] + H+ [periplasm] + Octadecenoate (n-C18:1) [periplasm] -> AMP [cytosol] + H+ [cytosol] + Octadecenoyl-CoA (n-C18:1CoA) [cytosol] + Diphosphate [cytosol]
   Genes: WP_079637476.1 or WP_079638050.1 or WP_079638181.1 or WP_079638405.1 or WP_079639440.1 or WP_079639521.1 or WP_079640063.1 or WP_079640070.1

90. Fatty-acid-CoA thioesterase (octadecenoate)
   H2O + Octadecenoyl-CoA (n-C18:1CoA) -> CoA + H+ + Octadecenoate (n-C18:1)  (cytosol)
   Genes: WP_079638499.1 or WP_079639441.1

91. Fatty-acid-CoA ligase (hexanoate transport via vectoral Co-A coupling)
   ATP [cytosol] + CoA [cytosol] + H+ [periplasm] + Hexanoate (n-C6:0) [periplasm] -> AMP [cytosol] + H+ [cytosol] + Hexanoyl-CoA (n-C6:0CoA) [cytosol] + Diphosphate [cytosol]
   Genes: WP_079637476.1 or WP_079638050.1 or WP_079638176.1 or WP_079638181.1 or WP_079638405.1 or WP_079639440.1 or WP_079639521.1 or WP_079640063.1 or WP_079640070.1

92. Fatty-acid-CoA thioesterase (hexanoate)
   H2O + Hexanoyl-CoA (n-C6:0CoA) -> CoA + H+ + Hexanoate (n-C6:0)  (cytosol)
   Genes: WP_079638499.1 or WP_079639441.1

93. Fatty-acid-CoA ligase (octanoate transport via vectoral Co-A coupling)
   ATP [cytosol] + CoA [cytosol] + H+ [periplasm] + Octanoate (n-C8:0) [periplasm] -> AMP [cytosol] + H+ [cytosol] + Octanoyl-CoA (n-C8:0CoA) [cytosol] + Diphosphate [cytosol]
   Genes: WP_079637476.1 or WP_079638050.1 or WP_079638176.1 or WP_079638181.1 or WP_079638405.1 or WP_079639440.1 or WP_079639521.1 or WP_079640063.1 or WP_079640070.1

94. Fatty-acid-CoA thioesterase (octanoate)
   H2O + Octanoyl-CoA (n-C8:0CoA) -> CoA + H+ + Octanoate (n-C8:0)  (cytosol)
   Genes: WP_079638499.1 or WP_079639441.1

95. Glucosamine-1-phosphate N-acetyltransferase, EC 2.3.1.157
   Acetyl-CoA + D-Glucosamine 1-phosphate -> N-Acetyl-D-glucosamine 1-phosphate + CoA + H+  (cytosol)
   Genes: WP_079638908.1

96. UDP-N-acetylglucosamine diphosphorylase, EC 2.7.7.23
   N-Acetyl-D-glucosamine 1-phosphate + H+ + UTP -> Diphosphate + UDP-N-acetyl-D-glucosamine  (cytosol)
   Genes: WP_079638908.1

97. UDP-N-acetylglucosamine 1-carboxyvinyltransferase, EC 2.5.1.7
   Phosphoenolpyruvate + UDP-N-acetyl-D-glucosamine -> Phosphate + UDP-N-acetyl-3-O-(1-carboxyvinyl)-D-glucosamine  (cytosol)
   Genes: WP_079637013.1

98. UDP-N-acetylenolpyruvoylglucosamine reductase, EC 1.3.1.98
   H+ + NADPH + UDP-N-acetyl-3-O-(1-carboxyvinyl)-D-glucosamine -> NADP+ + UDP-N-acetylmuramate  (cytosol)
   Genes: WP_079638136.1

99. UDP-N-acetylmuramoyl-L-alanine synthetase, EC 6.3.2.8
   L-Alanine + ATP + UDP-N-acetylmuramate -> ADP + H+ + Phosphate + UDP-N-acetylmuramoyl-L-alanine  (cytosol)
   Genes: WP_079638135.1

100. UDP-N-acetylmuramoyl-L-alanyl-D-glutamate synthetase, EC 6.3.2.9
   ATP + D-Glutamate + UDP-N-acetylmuramoyl-L-alanine -> ADP + H+ + Phosphate + UDP-N-acetylmuramoyl-L-alanyl-D-glutamate  (cytosol)
   Genes: WP_079638133.1

101. UDP-N-acetylmuramoyl-L-alanyl-D-glutamyl-meso-2,6-diaminopimelate synthetase, EC 6.3.2.13
   Meso-2,6-Diaminoheptanedioate + ATP + UDP-N-acetylmuramoyl-L-alanyl-D-glutamate -> ADP + H+ + Phosphate + UDP-N-acetylmuramoyl-L-alanyl-D-gamma-glutamyl-meso-2,6-diaminopimelate  (cytosol)
   Genes: WP_079638130.1

102. UTP-glucose-1-phosphate uridylyltransferase (irreversible), EC 2.7.7.9
   D-Glucose 1-phosphate + H+ + UTP -> Diphosphate + UDPglucose  (cytosol)
   Genes: WP_079636978.1

103. UDPglucose 6-dehydrogenase, EC 1.1.1.22
   H2O + 2 NAD+ + UDPglucose -> 3 H+ + 2 NADH + UDP-D-glucuronate  (cytosol)
   Genes: WP_079639749.1

104. Glutamine-fructose-6-phosphate transaminase, EC 2.6.1.16
   D-Fructose 6-phosphate + L-Glutamine -> D-Glucosamine 6-phosphate + L-Glutamate  (cytosol)
   Genes: WP_079638904.1

105. Phosphoglucosamine mutase, EC 5.4.2.10
   D-Glucosamine 1-phosphate <-> D-Glucosamine 6-phosphate  (cytosol)
   Genes: WP_079638942.1

106. Glutamate racemase, EC 5.1.1.3
   D-Glutamate <-> L-Glutamate  (cytosol)
   Genes: WP_079638456.1

107. Myo-inositol 1-phosphatase, EC 3.1.3.25
   H2O + 1D-myo-Inositol 1-phosphate -> Myo-Inositol + Phosphate  (cytosol)
   Genes: WP_079638427.1 or WP_079638824.1 or WP_079638982.1 or WP_079639131.1

108. Undecaprenyl-diphosphatase
   H2O + Undecaprenyl diphosphate -> H+ + Phosphate + Undecaprenyl phosphate  (cytosol)
   Genes: WP_079638170.1

109. GDP-mannose phyrophosphatase, EC 3.6.1.21
   GDP-D-mannose + H2O -> GMP + 2 H+ + D-Mannose 1-phosphate  (cytosol)

110. Mannose-1-phosphate guanylyltransferase (GDP), EC 2.7.7.22
   GDP + H+ + D-Mannose 1-phosphate -> GDP-D-mannose + Phosphate  (cytosol)
   Genes: WP_079637894.1

Genes: WP_079639543.1, WP_079637080.1, WP_079637664.1, WP_079638122.1, WP_079639811.1, WP_079637499.1, WP_079639585.1, WP_079637895.1, WP_079638137.1, WP_079637038.1, WP_079637244.1, WP_079638499.1, WP_079639441.1, WP_079637545.1, WP_079637476.1, WP_079638050.1, WP_079638176.1, WP_079638181.1, WP_079638405.1, WP_079639440.1, WP_079639521.1, WP_079640063.1, WP_079640070.1, WP_079638908.1, WP_079636978.1, WP_079638904.1, WP_079638456.1, WP_079637894.1, WP_079638427.1, WP_079638824.1, WP_079638982.1, WP_079639131.1, WP_079638132.1, WP_079638942.1, WP_079638130.1, WP_079637013.1, WP_079638134.1, WP_079638133.1, WP_079638135.1, WP_079638136.1, WP_079638170.1, WP_079639749.1, WP_079638131.1